Coenzyme metabolism > lipoic acid biosynthesis > lipoyltransferase
Oryza sativa Japonica Group, MapMan bin assignment (MapMan store resource 541)

Identifier: 7.15.2
Parent bin: Coenzyme metabolism > lipoic acid biosynthesis

Genes assigned to this bin (2):
- LOC4332681 (octanoyltransferase LIP2, mitochondrial)
- LOC4352692 (octanoyltransferase LIP2p, chloroplastic)
